Nitrogen metabolism in Actinobacillus succinogenes 130Z
Subsystem of EMBL GEMs Actinobacillus succinogenes 130Z, a genome-scale metabolic model of Actinobacillus succinogenes 130Z. It holds 8 reactions and 11 genes.
The model file names no subsystems; reactions are grouped by the subsystem or pathway that their identifiers have in BiGG, VMH, KEGG or MetaCyc, so a group may be only a fragment of its pathway.

1. Nitrous oxide reductase (nadh) (N2OR), EC 1.7.99.6
   H+ + Nitrous oxide + NADH → H2O + NAD+ + Nitrogen  (cytosol)
   Genes: WP_011979005.1

2. Nitrate reductase (Ubiquinol-8) (NO3R1bpp)
   Ubiquinol-8 [cytosol] + Nitrate [periplasm] → Ubiquinone-8 [cytosol] + H2O [periplasm] + Nitrite [periplasm]
   Genes: (WP_012073756.1 and WP_012073760.1 and WP_041834825.1) or (WP_012073756.1 and WP_012073758.1 and WP_012073759.1 and WP_012073760.1 and WP_041834825.1)

3. Nitrite Reductase (Ubiquinole-8, periplasm) (NTRIR3pp)
   3 Ubiquinol-8 [cytosol] + 2 H+ [periplasm] + Nitrite [periplasm] → 3 Ubiquinone-8 [cytosol] + 2 H2O [periplasm] + Ammonium [periplasm]
   Genes: WP_012072457.1 and WP_012072458.1 and WP_012072459.1 and WP_012072460.1

4. Nitrite Reductase (Menaquinole-8, periplasm) (NTRIR4pp)
   3 Menaquinol 8 [cytosol] + 2 H+ [periplasm] + Nitrite [periplasm] → 3 Menaquinone 8 [cytosol] + 2 H2O [periplasm] + Ammonium [periplasm]
   Genes: WP_012072457.1 and WP_012072458.1 and WP_012072459.1 and WP_012072460.1

5. Nitrate reductase (Menaquinol-8) (periplasm) (NO3R2bpp), EC 1.7.99.4
   Menaquinol 8 [cytosol] + Nitrate [periplasm] → Menaquinone 8 [cytosol] + H2O [periplasm] + Nitrite [periplasm]
   Genes: WP_012073756.1 and WP_012073760.1 and WP_041834825.1

6. Nitric oxide dioxygenase (NODOx), EC 1.14.12.17
   NADH + 2 Nitric oxide + 2 O2 → H+ + NAD+ + 2 Nitrate  (cytosol)

7. Nitric Oxide reductase (cytochrome b) periplasmic (NORZpp)
   Menaquinol 8 [cytosol] + 2 Nitric oxide [periplasm] → Menaquinone 8 [cytosol] + H2O [periplasm] + Nitrous oxide [periplasm]
   Genes: WP_012073333.1

8. Tyramine:oxygen oxidoreductase(deaminating)(flavin-containing) (periplasm) (TYROXDApp), EC 1.4.99.4
   H2O + O2 + Tyramine → 4-Hydroxyphenylacetaldehyde + Hydrogen peroxide + Ammonium  (periplasm)